FAD biosynthesis in Acidimicrobium ferrooxidans DSM 10331

Class: Cofactor biosynthesis. Proteins placed by automatic annotation (unreviewed entries).

Sub-pathway: FAD from FMN
Step 1 of 1: FAD synthase (EC 2.7.7.2); riboflavin kinase (EC 2.7.1.26). Genes: Afer_0641 (C7LXY7)
  FMN + ATP + H(+) = FAD + diphosphate [RHEA:17237]
  riboflavin + ATP = FMN + ADP + H(+) [RHEA:14357]
